Organism: Manihot esculenta
Source: MapMan bin assignment (MapMan store resource 540)

Component alpha/PsbE (1):
psbE

Component beta/PsbF (1):
psbF

MapMan bin: Photosynthesis > photophosphorylation > photosystem II > PS-II complex > reaction center complex > cytochrome b559 heterodimer
Identifier: 1.1.1.2.1.5
Parent bin: Photosynthesis > photophosphorylation > photosystem II > PS-II complex > reaction center complex
Child terms with annotated genes: Photosynthesis > photophosphorylation > photosystem II > PS-II complex > reaction center complex > cytochrome b559 heterodimer > component alpha/PsbE (1); Photosynthesis > photophosphorylation > photosystem II > PS-II complex > reaction center complex > cytochrome b559 heterodimer > component beta/PsbF (1)
